# Biosynthesis of various antibiotics - Kutzneria buriramensis
KEGG pathway kbr00998
Organism: Kutzneria buriramensis (Prokaryotes > Bacteria > Actinomycetota > Kutzneria)
Genes are placed on KEGG's reference pathway by orthology. The organism may not use every step.
Only part of this genome's gene assignments is listed here.
Class: Metabolism > Biosynthesis of other secondary metabolites

## Reactions
- O-Phospho-L-serine => N-[(2S)-2-Amino-2-carboxyethyl]-L-glutamate. O-Phospho-L-serine + L-Glutamate <=> N-[(2S)-2-Amino-2-carboxyethyl]-L-glutamate + Orthophosphate (R11705, EC 2.5.1.140). Catalysed by N-(2-amino-2-carboxyethyl)-L-glutamate synthase: sbnA (Q4V65_03430), sbnA (Q4V65_13630), sbnA (Q4V65_19290), sbnA (Q4V65_37690), sbnA (Q4V65_50835).
